Ligand: Cxcl14
Organism: Rattus norvegicus

Receptors in cell-cell communication lists:
1. Cxcr4 (C-X-C chemokine receptor type 4): listed by ConnectomeDB2025; inferred from the human pair; PMID 28360196
2. Gpr85 (Probable G protein-coupled receptor 85): listed by ConnectomeDB2025; inferred from the human pair; PMID 30204129